Carbohydrate-active enzymes of one genome, by CAZy family (locus or protein name [GenBank protein]).
Glycoside Hydrolases (GH) in 44 proteins; GlycosylTransferases (GT) in 39 proteins; Carbohydrate Esterases (CE) in 4 proteins; Auxiliary Activitys (AA) in 1 proteins; Carbohydrate-Binding Modules (CBM) in 23 proteins

GH1 (1): PKDLPJHF_01910 (BglC) [CAJ1847933.1]
GH2 (2): PKDLPJHF_04057 (EbgA) [CAJ1924564.1]; PKDLPJHF_00161 (LacZ) [CAJ1783044.1]
GH9 (1): PKDLPJHF_01177 [CAJ1820487.1]
GH13 (5): PKDLPJHF_00525 (Trec_1) [CAJ1796197.1]; PKDLPJHF_01112 (Trec_2) (fragment) [CAJ1818479.1]; PKDLPJHF_03143 (MalS) [CAJ1896684.1]; PKDLPJHF_00542 (NplT) [CAJ1796822.1]; PKDLPJHF_02241 (TaM) [CAJ1860824.1]
GH18 (1): PKDLPJHF_00977 (fragment) [CAJ1813094.1]
GH18+CBM5 (1): PKDLPJHF_00978 (fragment) [CAJ1813138.1]
GH18+CBM5+CBM5 (2): PKDLPJHF_00965 [CAJ1812879.1]; PKDLPJHF_00962 [CAJ1812792.1]
GH18+CBM5+CBM73 (1): PKDLPJHF_04151 (Gbpa_2) [CAJ1925945.1]
GH19+CBM5 (1): PKDLPJHF_02112 [CAJ1855690.1]
GH20 (2): PKDLPJHF_01447 (ChB) [CAJ1830833.1]; PKDLPJHF_01175 (ExoI) [CAJ1820398.1]
GH23 (7): PKDLPJHF_00423 [CAJ1792549.1]; PKDLPJHF_01423 (Mltf_1) [CAJ1830032.1]; PKDLPJHF_01783 (Mltf_2) [CAJ1843253.1]; PKDLPJHF_00636 (MltC) [CAJ1800438.1]; PKDLPJHF_03877 (Mltf_5) [CAJ1921084.1]; PKDLPJHF_01476 (SlT) [CAJ1831914.1]; PKDLPJHF_03397 (Mltf_4) [CAJ1906199.1]
GH23+CBM50+CBM50+CBM50 (1): PKDLPJHF_02813 (MltD) [CAJ1882863.1]
GH24 (1): PKDLPJHF_01650 [CAJ1838324.1]
GH32 (1): PKDLPJHF_02897 (ScrB) [CAJ1886131.1]
GH36 (1): PKDLPJHF_02076 [CAJ1854359.1]
GH38 (1): PKDLPJHF_02432 (MngB) [CAJ1868132.1]
GH63 (1): PKDLPJHF_01149 (YgjK) [CAJ1819501.1]
GH73 (1): PKDLPJHF_01518 (FlgJ) [CAJ1833476.1]
GH77 (1): PKDLPJHF_00716 (MalQ) [CAJ1803213.1]
GH84 (1): PKDLPJHF_02864 [CAJ1884741.1]
GH102 (1): PKDLPJHF_02248 (MltA) [CAJ1861102.1]
GH103 (2): PKDLPJHF_01459 (MltB) [CAJ1831303.1]; PKDLPJHF_01014 [CAJ1814602.1]
GHnc (1): PKDLPJHF_03593 [CAJ1912730.1]
GT1 (1): PKDLPJHF_03501 [CAJ1909567.1]
GT2 (5): PKDLPJHF_04085 [CAJ1924952.1]; PKDLPJHF_02920 (WbbL) (fragment) [CAJ1887065.1]; PKDLPJHF_03684 (PgaC) [CAJ1915653.1]; PKDLPJHF_02915 (ArnC) [CAJ1886891.1]; PKDLPJHF_03140 [CAJ1896559.1]
GT4 (6): PKDLPJHF_02025 (BshA) [CAJ1852357.1]; PKDLPJHF_00121 (PglJ) [CAJ1781562.1]; PKDLPJHF_00126 [CAJ1781768.1]; PKDLPJHF_02914 (EpsD) [CAJ1886849.1]; PKDLPJHF_02026 [CAJ1852404.1]; PKDLPJHF_02913 (PglA) [CAJ1886798.1]
GT4+CE4 (1): PKDLPJHF_00122 [CAJ1781600.1]
GT5 (1): PKDLPJHF_03722 (GlgA) [CAJ1916840.1]
GT9 (4): PKDLPJHF_04086 [CAJ1924968.1]; PKDLPJHF_04084 (RfaF) [CAJ1924935.1]; PKDLPJHF_00086 [CAJ1780217.1]; PKDLPJHF_00125 [CAJ1781727.1]
GT19 (1): PKDLPJHF_03198 (LpxB) [CAJ1898859.1]
GT25 (1): PKDLPJHF_00124 [CAJ1781682.1]
GT28 (1): PKDLPJHF_00434 (Murg_1) [CAJ1793003.1]
GT30 (1): PKDLPJHF_04083 (WaaA) [CAJ1924919.1]
GT35 (1): PKDLPJHF_01917 (MalP) [CAJ1848191.1]
GT51 (5): PKDLPJHF_01088 (MrcA) [CAJ1817472.1]; PKDLPJHF_01601 (PbpC) [CAJ1836582.1]; PKDLPJHF_04122 (Mtga_2) (fragment) [CAJ1925487.1]; PKDLPJHF_02333 (Mtga_1) [CAJ1864518.1]; PKDLPJHF_00745 (MrcB) [CAJ1804424.1]
GT99+GT102+GT103 (1): PKDLPJHF_02922 [CAJ1887158.1]
GT104 (1): PKDLPJHF_01051 [CAJ1816031.1]
GT119 (2): PKDLPJHF_00433 (FtsW) [CAJ1792961.1]; PKDLPJHF_01015 (MrdB) [CAJ1814645.1]
GT121 (2): PKDLPJHF_02023 [CAJ1852270.1]; PKDLPJHF_00123 [CAJ1781642.1]
GTnc (3): PKDLPJHF_02020 [CAJ1852149.1]; PKDLPJHF_03142 [CAJ1896642.1]; PKDLPJHF_01702 (Murg_2) [CAJ1840392.1]
CE4+GH153 (1): PKDLPJHF_03685 (PgaB) [CAJ1915689.1]
CE9 (1): PKDLPJHF_01444 (NagA) [CAJ1830707.1]
CE11 (1): PKDLPJHF_00439 (LpxC) [CAJ1793217.1]
AA10+CBM73 (1): PKDLPJHF_03690 (Gbpa_1) [CAJ1915798.1]
CBM5+CBM5 (1): PKDLPJHF_00966 (StcE) [CAJ1812922.1]
CBM5+GH19+CBM73 (1): PKDLPJHF_00967 [CAJ1812965.1]
CBM34+GH13 (1): PKDLPJHF_00169 (MalZ) [CAJ1783380.1]
CBM41+CBM48+GH13 (1): PKDLPJHF_03669 (Glgx_3) [CAJ1915212.1]
CBM48+GH13 (3): PKDLPJHF_00715 (GlgB) [CAJ1803168.1]; PKDLPJHF_00714 (Glgx_1) [CAJ1803124.1]; PKDLPJHF_01980 (Glgx_2) [CAJ1850640.1]
CBM50 (1): PKDLPJHF_03995 [CAJ1923465.1]
CBM50+CBM50 (2): PKDLPJHF_03453 [CAJ1907931.1]; PKDLPJHF_00815 (NlpD) [CAJ1807151.1]
CBM73 (2): PKDLPJHF_00976 [CAJ1813053.1]; PKDLPJHF_04152 (Gbpa_3) [CAJ1925960.1]
CBMnc (1): PKDLPJHF_00072 [CAJ1779774.1]

The entry described above is Aeromonas veronii isolate JC1U.